A KEGG organism pathway
Organism: Novosphingobium resinovorum (Prokaryotes > Bacteria > Alphaproteobacteria > Novosphingobium)
The steps and any description are KEGG's general ones. This genome's genes are matched to them by orthology.

Genes:
* BES08_17880: Ku protein [K10979]
* BES08_25815: Ku protein [K10979]
* BES08_21660: DNA ligase D [K01971; EC 6.5.1.1]
* BES08_17875: DNA ligase D [K01971; EC 6.5.1.1]

This pathway is Non-homologous end-joining - Novosphingobium resinovorum.
KEGG pathway nre03450
Class: Genetic Information Processing > Replication and repair

Nonhomologous end joining (NHEJ) eliminates DNA double-strand breaks (DSBs) by direct ligation. NHEJ involves binding of the KU heterodimer to double-stranded DNA ends, recruitment of DNA-PKcs (MRX complex in yeast), processing of ends, and recruitment of the DNA ligase IV (LIG4)-XRCC4 complex, which brings about ligation. A recent study shows that bacteria accomplish NHEJ using just two proteins (Ku and DNA ligase), whereas eukaryotes require many factors. NHEJ repairs DSBs at all stages of the cell cycle, bringing about the ligation of two DNA DSBs without the need for sequence homology, and so is error-prone.
